# Multi-process regulation > phosphatidylinositol and inositol phosphate system > biosynthesis

Organism: Glycine max
Source: MapMan bin assignment (MapMan store resource 533)

Multi-process regulation > phosphatidylinositol and inositol phosphate system > biosynthesis > phosphatidylinositol synthase (PIS) (2):
- LOC100797963 (probable CDP-diacylglycerol--inositol 3-phosphatidyltransferase 2)
- LOC100798168 (probable CDP-diacylglycerol--inositol 3-phosphatidyltransferase 2)

Multi-process regulation > phosphatidylinositol and inositol phosphate system > biosynthesis > lyso-phosphatidylinositol acyltransferase (LPIAT) (2):
LOC100808937, LOC100817507

Multi-process regulation > phosphatidylinositol and inositol phosphate system > biosynthesis > myo-inositol-1-phosphate synthase (MIPS) (4):
- LOC100800820 (inositol-3-phosphate synthase)
- LOC106797152 (inositol-3-phosphate synthase)
- MIPS (myo-inositol-3-phosphate synthase)
- MIPS4 (inositol-3-phosphate synthase)

Multi-process regulation > phosphatidylinositol and inositol phosphate system > biosynthesis > phosphatidylinositol kinase activities (73):
- glyma.06g013800
- glyma.14g117000
- glyma.18g154500
- glyma.19g092000
- glyma.20g097000
- glyma.u007600
- LOC100775866 (phosphatidylinositol 4-phosphate 5-kinase 6)
- LOC100776828 (phosphatidylinositol 4-kinase gamma 5)
- LOC100777069 (phosphatidylinositol 4-kinase alpha 1)
- LOC100778348 (phosphatidylinositol 3-kinase, nodule isoform-like)
- LOC100778394 (phosphatidylinositol 4-kinase beta 1)
- LOC100778507 (protein NPGR2)
- LOC100780680 (phosphatidylinositol 4-phosphate 5-kinase 1)
- LOC100780807 (protein NPGR1)
- LOC100781141 (phosphatidylinositol 4-phosphate 5-kinase 5)
- LOC100781715 (phosphatidylinositol 4-kinase beta 1)
- LOC100782430 (phosphatidylinositol 4-phosphate 5-kinase 7)
- LOC100782682 (uncharacterized LOC100782682)
- LOC100782728 (phosphatidylinositol 4-phosphate 5-kinase 5)
- LOC100782882 (phosphatidylinositol 4-kinase gamma 4)
- LOC100782931 (phosphatidylinositol 4-kinase gamma 1)
- LOC100784353 (protein NPGR2)
- LOC100784942 (phosphatidylinositol 4-kinase beta 1)
- LOC100785587 (protein SEMI-ROLLED LEAF 2)
- LOC100787492 (phosphatidylinositol 4-kinase gamma 2)
- LOC100789188 (phosphatidylinositol 4-phosphate 5-kinase 1)
- LOC100789427 (phosphatidylinositol 4-phosphate 5-kinase 1)
- LOC100789469 (protein NPGR2)
- LOC100789775 (phosphatidylinositol 4-phosphate 5-kinase 6)
- LOC100789949 (phosphatidylinositol 4-phosphate 5-kinase 7)
- LOC100790049 (phosphatidylinositol 4-phosphate 5-kinase 1)
- LOC100790632 (phosphatidylinositol 4-phosphate 5-kinase 1)
- LOC100791631 (phosphatidylinositol 4-kinase gamma 4)
- LOC100792009 (protein NPGR2)
- LOC100792568 (phosphatidylinositol 4-kinase gamma 4)
- LOC100792780 (phosphatidylinositol 4-kinase gamma 7)
- LOC100793714 (phosphatidylinositol 4-kinase gamma 7)
- LOC100794706 (phosphatidylinositol 4-phosphate 5-kinase 7)
- LOC100795958 (protein NPGR1)
- LOC100797059 (uncharacterized LOC100797059)
- LOC100798872 (uncharacterized LOC100798872)
- LOC100799047 (protein SEMI-ROLLED LEAF 2)
- LOC100799086 (protein NPGR1)
- LOC100799251 (protein NPGR1)
- LOC100800418 (phosphatidylinositol 4-phosphate 5-kinase 9)
- LOC100800762 (protein NPGR2)
- LOC100801603 (phosphatidylinositol 4-phosphate 5-kinase 7)
- LOC100804387 (phosphatidylinositol 4-phosphate 5-kinase 9)
- LOC100805371 (phosphatidylinositol 4-phosphate 5-kinase 9)
- LOC100806860 (protein SEMI-ROLLED LEAF 2)
- LOC100807831 (hyccin)
- LOC100808235 (phosphatidylinositol 4-phosphate 5-kinase 1)
- LOC100808352 (protein SEMI-ROLLED LEAF 2)
- LOC100808754 (phosphatidylinositol 4-phosphate 5-kinase 5)
- LOC100809172 (phosphatidylinositol 4-kinase gamma 4)
- LOC100809498 (protein NPGR2)
- LOC100809677 (phosphatidylinositol 4-kinase gamma 8)
- LOC100810432 (phosphatidylinositol 4-phosphate 5-kinase 1)
- LOC100811018 (protein NPG1)
- LOC100811354 (protein SEMI-ROLLED LEAF 2)
- LOC100811434 (phosphatidylinositol 4-phosphate 5-kinase 6)
- LOC100811499 (phosphatidylinositol 4-kinase beta 1)
- LOC100811897 (protein NPG1)
- LOC100812724 (phosphatidylinositol 4-kinase gamma 3)
- LOC100813118 (phosphatidylinositol 4-phosphate 5-kinase 1)
- LOC100814609 (protein NPG1)
- LOC100815111 (phosphatidylinositol 4-kinase gamma 4)
- LOC100816475 (protein SEMI-ROLLED LEAF 2)
- LOC100816579 (phosphatidylinositol 4-kinase gamma 5)
- LOC100817296 (protein SEMI-ROLLED LEAF 2)
- LOC100817301 (phosphatidylinositol 4-kinase gamma 4)
- LOC100817330 (protein SEMI-ROLLED LEAF 2)
- LOC547983 (phosphatidylinositol 3-kinase)

Multi-process regulation > phosphatidylinositol and inositol phosphate system > biosynthesis > inositol phosphate kinase activities (18):
glyma.01g016700, IPK1, IPK2, ITPK1, ITPK2, ITPK3, ITPK4, LOC100776866, LOC100776901, LOC100779381, LOC100782468, LOC100793673, LOC100794373, LOC100807360, LOC100810742, LOC100815564, LOC100815703, LOC100817736

Identifier: 27.6.1
Parent bin: Multi-process regulation > phosphatidylinositol and inositol phosphate system
Child terms with annotated genes: Multi-process regulation > phosphatidylinositol and inositol phosphate system > biosynthesis > phosphatidylinositol synthase (PIS) (2); Multi-process regulation > phosphatidylinositol and inositol phosphate system > biosynthesis > lyso-phosphatidylinositol acyltransferase (LPIAT) (2); Multi-process regulation > phosphatidylinositol and inositol phosphate system > biosynthesis > myo-inositol-1-phosphate synthase (MIPS) (4); Multi-process regulation > phosphatidylinositol and inositol phosphate system > biosynthesis > phosphatidylinositol kinase activities (73); Multi-process regulation > phosphatidylinositol and inositol phosphate system > biosynthesis > inositol phosphate kinase activities (18)
